One subsystem of AGORA2 Fusobacterium ulcerans 12 1B, a genome-scale metabolic model of Fusobacterium ulcerans 12 1B, version 2.01: 10 reactions and 28 genes.

1. (5-Glutamyl)-peptide:amino-acid 5-glutamyltransferase, EC 2.3.2.2
   L-3-Cyanoalanine + L-glutamate + H+ <=> gamma-Glutamyl-beta-cyanoalanine + H2O  (cytosol)
   Genes: HMPREF0402_RS08930 or HMPREF0402_RS03765 or WP_008698877.1 or HMPREF0402_RS08935 or HMPREF0402_RS08675

2. (5-Glutamyl)-peptide:amino-acid 5-glutamyltransferase, EC 2.3.2.2
   L-3-Cyanoalanine + L-glutamate + 2 H+ => gamma-Glutamyl-3-aminopropiononitrile + CO2 + H2O  (cytosol)
   Genes: HMPREF0402_RS08675 or HMPREF0402_RS08935 or WP_008698877.1 or HMPREF0402_RS03765 or HMPREF0402_RS08930

3. Alanyl Aminopeptidase (Cys-Gly), EC 3.4.11.1, 3.4.11.2, 3.4.11.23, 3.4.13.-, 3.4.13.18
   L-cysteinylglycine + H2O => L-cysteine + Glycine  (cytosol)
   Genes: HMPREF0402_RS15035 or HMPREF0402_RS10705 or HMPREF0402_RS09465 or HMPREF0402_RS06750

4. Glutathione Synthetase, EC 6.3.2.3
   ATP + gamma-L-Glutamyl-L-cysteine + Glycine => ADP + Reduced glutathione + H+ + phosphate  (cytosol)
   Genes: HMPREF0402_RS03705 or HMPREF0402_RS07825 or HMPREF0402_RS08650 or HMPREF0402_RS02500 or HMPREF0402_RS05025 or HMPREF0402_RS15365 or HMPREF0402_RS14285 or HMPREF0402_RS15795 or HMPREF0402_RS12240 or HMPREF0402_RS05220 or HMPREF0402_RS09770 or HMPREF0402_RS15945 or HMPREF0402_RS10430

5. glutathione:NADP+ oxidoreductase (CoA-acylating)
   CoA + Reduced glutathione + NADP+ <=> CoA-glutathione + NADPH  (cytosol)
   Genes: WP_008697536.1

6. Glutathione: 15-HPETE oxidoreductase
   15(S)-HPETE(1-) + 2 Reduced glutathione <=> Oxidized glutathione + H2O + (15S)-15-Hydroxy-5,8,11-cis-13-trans-eicosatetraenoate  (cytosol)
   Genes: WP_008699186.1

7. Glutathione Peroxidase, EC 1.11.1.9
   2 Reduced glutathione + Hydrogen peroxide => Oxidized glutathione + 2 H2O  (cytosol)
   Genes: WP_008699186.1 or WP_008699186.1

8. Glutathione:poly(4-glutamyl-cysteinyl)glycine 4-glutamylcysteinyltransferase
   (gamma-Glutamylcysteine)n-glycine + Reduced glutathione <=> [Glu(-Cys)]n+1-Gly + Glycine  (cytosol)
   Genes: WP_016361806.1 or WP_016361710.1 or WP_035960263.1

9. Gamma-glutamyltransferase, EC 2.3.2.2
   L-cysteinylglycine + L-glutamate => Reduced glutathione + H2O  (cytosol)
   Genes: HMPREF0402_RS08675 or WP_008698877.1 or HMPREF0402_RS08935 or HMPREF0402_RS08930 or HMPREF0402_RS03765

10. trypanothione:hydroperoxide oxidoreductase
   N1,N8-Bis(glutathionyl)spermidine + Hydroperoxide <=> H2O + ROH + Trypanothione disulfide  (cytosol)
   Genes: ahpC

Subsystem: Glutathione metabolism